SRR22360838_bin.6 (ParkinsonLab/Chicken_microbiome): genome-scale metabolic model of Candidatus Ureaplasma intestinipullorum
File Ureaplasma_intestinipullorum_corn_gapFilled_adapted.xml in the GitHub repository ParkinsonLab/Chicken_microbiome.
SRR22360838_bin.6_corn_absorbed_2fibre_gapFilled

The model has 649 reactions, 689 metabolites and 61 genes. Metabolites by compartment: cytosol 600, extracellular space 89.
The model file names no subsystems; reactions are grouped by the subsystem or pathway that their identifiers have in BiGG, VMH, KEGG or MetaCyc, so a group may be only a fragment of its pathway.

Subsystems (reactions, genes):
- Reactions with no subsystem: 97, 1
- Exchange and demand reactions: 91, 0
- Transport: 56, 6
- L-tryptophan degradation V (side chain pathway): 29, 1
- aromatic biogenic amine degradation (bacteria): 25, 1
- octane oxidation: 24, 1
- ethanol degradation II: 24, 1
- hypotaurine degradation: 24, 1
- limonene degradation IV (anaerobic): 24, 1
- tRNA charging: 20, 16
- Transport, extracellular: 17, 2
- Purine metabolism: 17, 0
- Lipopolysaccharide biosynthesis: 16, 0
- adenine and adenosine salvage I: 15, 3
- Calvin-Benson-Bassham cycle: 14, 3
- Porphyrin and chlorophyll metabolism: 14, 0
- adenine and adenosine salvage III: 13, 3
- guanine and guanosine salvage: 13, 3
- Bifidobacterium shunt: 13, 4
- BIFIDOSHUNT2: 13, 4
- purine ribonucleosides degradation: 13, 3
- formaldehyde assimilation II (assimilatory RuMP Cycle): 13, 2
- pentose phosphate pathway (non-oxidative branch) II: 13, 2
- xanthine and xanthosine salvage: 12, 3
- Fatty acid elongation: 12, 0
- inosine 5'-phosphate degradation: 11, 2
- guanosine nucleotides degradation III: 11, 2
- adenine and adenosine salvage V: 11, 2
- salinosporamide A biosynthesis: 11, 2
- fluoroacetate and fluorothreonine biosynthesis: 11, 2
- purine deoxyribonucleosides degradation I: 11, 2
- PWY-8440: 11, 2
- adenosine nucleotides degradation II: 11, 2
- Pyrimidine metabolism: 11, 0
- pentose phosphate pathway (non-oxidative branch): 9, 1
- pentose phosphate pathway (partial): 9, 1
- pyrimidine deoxyribonucleosides degradation: 9, 2
- glycolysis III (from glucose): 8, 4
- gluconeogenesis I: 8, 4
- glycolysis I (from glucose 6-phosphate): 8, 4
- glycolysis II (from fructose 6-phosphate): 8, 4
- methylerythritol phosphate pathway I: 8, 4
- methylerythritol phosphate pathway II: 8, 4
- Transport, Mitochondrial: 7, 0
- (aminomethyl)phosphonate degradation: 6, 2
- glyphosate degradation III: 6, 2
- L-arginine degradation I (arginase pathway): 6, 1
- L-proline degradation I: 6, 1
- ethylene biosynthesis II (microbes): 6, 1
- Pantothenate and CoA biosynthesis: 6, 0
- Terpenoid backbone biosynthesis: 6, 0
- UTP and CTP de novo biosynthesis: 5, 2
- dTDP-L-rhamnose biosynthesis: 5, 1
- glucose and glucose-1-phosphate degradation: 5, 1
- glycogen degradation I: 5, 1
- glycogen biosynthesis I (from ADP-D-Glucose): 5, 1
- sucrose degradation II (sucrose synthase): 5, 1
- sucrose degradation IV (sucrose phosphorylase): 5, 1
- GDP-glucose biosynthesis: 5, 1
- streptomycin biosynthesis: 5, 1
- glycogen degradation II: 5, 1
- starch biosynthesis: 5, 1
- D-galactose degradation I (Leloir pathway): 5, 1
- UDP-alpha-D-glucose biosynthesis I: 5, 1
- glycogen biosynthesis III (from alpha-maltose 1-phosphate): 5, 1
- glucosylglycerol biosynthesis: 5, 1
- CDP-6-deoxy-D-gulose biosynthesis: 5, 1
- Arginine and proline metabolism: 5, 0
- Phenylalanine, tyrosine and tryptophan biosynthesis: 5, 0
- Folate biosynthesis: 5, 0
- Butanoate metabolism: 5, 0
- adenine and adenosine salvage II: 4, 1
- adenine salvage: 4, 1
- heterolactic fermentation: 4, 3
- L-lysine degradation X: 4, 2
- sedoheptulose bisphosphate bypass: 4, 1
- 1,3-propanediol biosynthesis (engineered): 4, 1
- bile acids deconjugation: 4, 1
- Transport, Outer Membrane Porin: 4, 0
- Glycine, serine and threonine metabolism: 4, 0
- Amino sugar and nucleotide sugar metabolism: 4, 0
- beta-Alanine metabolism: 4, 0
- Thiamine metabolism: 4, 0
- ARGDEGRAD-PWY2: 3, 2
- ppGpp biosynthesis: 3, 1
- formaldehyde assimilation I (serine pathway): 3, 2
- Entner-Doudoroff pathway III (semi-phosphorylative): 3, 2
- L-lysine degradation I: 3, 2
- reductive acetyl coenzyme A pathway I (homoacetogenic bacteria): 3, 2
- formate assimilation into 5,10-methylenetetrahydrofolate: 3, 2
- folate transformations I: 3, 2
- reductive glycine pathway of autotrophic CO2 fixation: 3, 2
- LWP-GS: 3, 2
- 2'-deoxy-alpha-D-ribose 1-phosphate degradation: 3, 2
- pyrimidine deoxyribonucleosides salvage: 3, 1
- thiazole component of thiamine diphosphate biosynthesis II: 3, 2
- thiazole component of thiamine diphosphate biosynthesis I: 3, 2
- THIAZOLE-SYN-GS1: 3, 2
- thioredoxin pathway: 3, 1
- Nicotinate and nicotinamide metabolism: 3, 0
- Riboflavin metabolism: 3, 0
- Glycolysis / Gluconeogenesis: 3, 0
- D-Glutamine and D-glutamate metabolism: 3, 0
- Galactose metabolism: 3, 0
- Propanoate metabolism: 3, 0
- Valine, leucine and isoleucine degradation: 3, 0
- Pentose and glucuronate interconversions: 3, 0
- Lysine biosynthesis: 3, 0
- Peptidoglycan biosynthesis: 3, 0
- Fatty acid biosynthesis: 3, 0
- L-methionine degradation I (to L-homocysteine): 2, 1
- S-adenosyl-L-methionine cycle II: 2, 1
- S-adenosyl-L-methionine salvage I: 2, 1
- S-adenosyl-L-methionine biosynthesis: 2, 1
- PWY-6151-GS: 2, 1
- guanine and guanosine salvage II: 2, 1
- guanosine ribonucleotides de novo biosynthesis: 2, 1
- TCA cycle IV (2-oxoglutarate decarboxylase): 2, 2
- CMP phosphorylation: 2, 1
- UTP and CTP dephosphorylation II: 2, 1
- UTP and CTP dephosphorylation I: 2, 1
- PWY3: 2, 1
- putrescine degradation I: 2, 1
- putrescine degradation IV: 2, 1
- putrescine degradation V: 2, 1
- PRPP biosynthesis: 2, 1
- pyrimidine ribonucleosides salvage II: 2, 1
- pyrimidine ribonucleosides salvage III: 2, 1
- N10-formyl-tetrahydrofolate biosynthesis: 2, 1
- purine nucleobases degradation II (anaerobic): 2, 1
- formaldehyde oxidation VII (THF pathway): 2, 1
- purine nucleobases degradation I (anaerobic): 2, 1
- NAD salvage pathway I (PNC VI cycle): 2, 1
- pyrimidine ribonucleosides degradation: 2, 1
- glycine betaine biosynthesis I (Gram-negative bacteria): 2, 1
- choline degradation I: 2, 1
- glycine betaine biosynthesis II (Gram-positive bacteria): 2, 1
- 4-nitrotoluene degradation I: 2, 1
- p-cymene degradation to p-cumate: 2, 1
- (-)-dehydrodiconiferyl alcohol degradation: 2, 1
- L-asparagine biosynthesis III (tRNA-dependent): 2, 1
- L-alanine biosynthesis III: 2, 1
- molybdopterin biosynthesis: 2, 1
- [2Fe-2S] iron-sulfur cluster biosynthesis: 2, 1
- tRNA-uridine 2-thiolation and selenation (bacteria): 2, 1
- bis(guanylyl molybdopterin) cofactor sulfurylation: 2, 1
- cytidylyl molybdenum cofactor sulfurylation: 2, 1
- Alanine, aspartate and glutamate metabolism: 2, 0
- Glutathione metabolism: 2, 0
- Nucleotide Salvage Pathway: 2, 0
- Fatty Acid Degradation: 2, 0
- Inorganic Ion Transport and Metabolism: 2, 0
- Lipid A-core biosynthesis (E. coli K-12): 2, 0
- thiazole biosynthesis II (aerobic bacteria): 2, 0
- trans-4-hydroxy-L-proline degradation II: 1, 1
- L-arabinose degradation III: 1, 1
- D-galacturonate degradation II: 1, 1
- D-galactarate degradation II: 1, 1
- D-glucarate degradation II: 1, 1
- D-glucuronate degradation II: 1, 1
- L-lyxonate degradation: 1, 1
- D-xylose degradation V: 1, 1
- glyoxylate cycle: 1, 1
- partial TCA cycle (obligate autotrophs): 1, 1
- methylaspartate cycle: 1, 1
- TCA cycle V (2-oxoglutarate synthase): 1, 1
- TCA cycle VII (acetate-producers): 1, 1
- TCA cycle VI (Helicobacter): 1, 1
- TCA cycle I (prokaryotic): 1, 1
- L-ornithine degradation II (Stickland reaction): 1, 1
- PWY-8187: 1, 1
- Dummy subsystem: 1, 1
- 1,2-dichloroethane degradation: 1, 0
- L-carnitine degradation III: 1, 0
- 4-hydroxyphenylacetate degradation: 1, 1
- nicotine degradation I (pyridine pathway): 1, 1
- 4-aminobutanoate degradation III: 1, 1
- 4-aminobutanoate degradation II: 1, 1
- nicotine degradation II (pyrrolidine pathway): 1, 1
- muropeptide degradation: 1, 1
- folate polyglutamylation: 1, 1
- pyrimidine nucleobases salvage I: 1, 1
- 2-deoxy-D-ribose degradation I: 1, 1
- photorespiration II: 1, 1
- myo-inositol degradation I: 1, 1
- tetrahydrofolate salvage from 5,10-methenyltetrahydrofolate: 1, 1
- GDP-mannose biosynthesis: 1, 1
- beta-(1,4)-mannan degradation: 1, 1
- beta-1,4-D-mannosyl-N-acetyl-D-glucosamine degradation: 1, 1
- purine deoxyribonucleosides salvage: 1, 1
- L-lysine degradation IV: 1, 1
- phenylethylamine degradation I: 1, 1
- L-phenylalanine degradation II (anaerobic): 1, 1
- phenylethylamine degradation II: 1, 1
- styrene degradation: 1, 1
- phenylethanol degradation: 1, 1
- TYR-DEG-4HPAC: 1, 1
- proline to cytochrome bo oxidase electron transfer: 1, 1
- (5R)-carbapenem carboxylate biosynthesis: 1, 1
- pyridoxal 5'-phosphate biosynthesis I: 1, 1
- sulfoacetaldehyde degradation II: 1, 1
- arsenate detoxification I: 1, 1
- PI-ABC-TRANS: 1, 1
- molybdenum cofactor biosynthesis: 1, 1
- Transport, chloroplast: 1, 1
- L-selenocysteine biosynthesis I (bacteria): 1, 1
- tetrapyrrole biosynthesis I (from glutamate): 1, 1
- glutaminyl-tRNAgln biosynthesis via transamidation: 1, 1
- Oxidative Phosphorylation: 1, 1
- Transport, Inner Membrane: 1, 0
- Cysteine Metabolism: 1, 0
- Taurine and hypotaurine metabolism: 1, 0
- superpathway of chorismate metabolism: 1, 0
- Glycerophospholipid metabolism: 1, 0
- One carbon pool by folate: 1, 0
- Glyoxylate and dicarboxylate metabolism: 1, 0
- D-arabinose degradation II: 1, 0
- L-leucine degradation I: 1, 0
- Pentose phosphate pathway: 1, 0
- Vitamin B6 metabolism: 1, 0
- Lysine degradation: 1, 0
- L-lysine biosynthesis I: 1, 0
- Streptomycin biosynthesis: 1, 0
- glycine betaine biosynthesis IV (from glycine): 1, 0
- hydrogen oxidation II (aerobic, NAD): 1, 0
- Carbon fixation pathways in prokaryotes: 1, 0
- Xylene degradation: 1, 0
- pyruvate fermentation to hexanol (engineered): 1, 0
- superpathway of phospholipid biosynthesis I (bacteria): 1, 0
- Glycine and Serine Metabolism: 1, 0
- Threonine and Lysine Metabolism: 1, 0
- Carbon fixation in photosynthetic organisms: 1, 0
- Starch and sucrose metabolism: 1, 0
- Polyketide sugar unit biosynthesis: 1, 0
- Citrate cycle (TCA cycle): 1, 0
- 5'-deoxyadenosine degradation I: 1, 0
- 4-aminobutanoate degradation V: 1, 0

Biomass reaction Bacterial Gram-negative biomass reaction: 34.9229 H2O + 40.1655 ATP + 0.145888 L-Methionine + 0.00394667 S-Adenosyl-L-methionine + 0.00394667 NAD + 0.249808 L-Glutamate + 0.00394667 NADP + 0.00394667 CoA + 0.203371 GTP + 0.280785 L-Arginine + 0.136423 UTP + 0.126317 CTP + 0.249808 L-Glutamine + 0.581554 Glycine + 0.0869334 L-Cysteine + 0.00394667 Tetrahydrofolate + 0.00394667 10-Formyltetrahydrofolate + 0.00394667 TPP + 0.00729432 Mn2+ + 0.00729432 Co2+ + 0.00394667 Riboflavin + 0.00729432 Ca2+ + 0.00394667 GSH + 0.1309 L-Tyrosine + 0.487626 L-Alanine + 0.228825 L-Aspartate + 0.228825 L-Asparagine + 0.0899311 L-Histidine + 0.275789 L-Isoleucine + 0.427672 L-Leucine + 0.175865 L-Phenylalanine + 0.209839 L-Proline + 0.204843 L-Serine + 0.240815 L-Threonine + 0.0539586 L-Tryptophan + 0.401692 L-Valine + 0.00729432 K+ + 0.32575 L-Lysine + 0.00729432 Mg + 0.0246833 dATP + 0.0246833 TTP + 0.025486 dGTP + 0.025486 dCTP + 0.00729432 Sulfate + 0.00729432 Fe2+ + 0.00729432 fe3 + 0.00729432 Cu2+ + 0.00729432 Zn2+ + 0.00729432 Cl- + 0.00394667 FAD + 0.00394667 ACP + 0.00394667 Putrescine + 0.00394667 Spermidine + 0.00394667 5-Methyltetrahydrofolate + 0.00394667 Pyridoxal phosphate + 0.00394667 Heme + 0.00394667 Calomide + 0.00394667 Siroheme + 0.0104045 Phosphatidylglycerol dioctadecanoyl + 0.0104045 Stearoylcardiolipin (B. subtilis) + 0.0104045 Diisoheptadecanoylphosphatidylglycerol + 0.0104045 Isoheptadecanoylcardiolipin (B. subtilis) + 0.0104045 Dianteisoheptadecanoylphosphatidylglycerol + 0.0104045 Anteisoheptadecanoylcardiolipin (B. subtilis) + 0.0104045 phosphatidylethanolamine dioctadecanoyl + 0.0104045 Dianteisoheptadecanoylphosphatidylethanolamine + 0.0104045 Diisoheptadecanoylphosphatidylethanolamine + 0.0137989 core oligosaccharide lipid A + 0.0137989 Bactoprenyl diphosphate + 0.0137989 Peptidoglycan polymer (n subunits) => 0.731926 PPi + 39.9927 Phosphate + 40 H+ + 40 ADP + 0.00394667 apo-ACP + 0.00394667 Dimethylbenzimidazole + 0.00394667 Cobinamide + 0.0137989 Peptidoglycan polymer (n-1 subunits) + Biomass